A KEGG organism pathway
Organism: Aulosira laxa (Prokaryotes > Bacteria > Cyanobacteriota > Aulosira)
Derived from the reference map by orthology, which does not show that the pathway is active here.

Reaction sequence 1:
1. Pyruvate + Thiamin diphosphate => 2-(alpha-Hydroxyethyl)thiamine diphosphate. Pyruvate + Thiamin diphosphate <=> 2-(alpha-Hydroxyethyl)thiamine diphosphate + CO2 (R00014, EC 1.2.4.1). Catalysed by pyruvate dehydrogenase E1 component subunit alpha: NIES50_42290; pyruvate dehydrogenase E1 component subunit beta: NIES50_28330.
2. 2-(alpha-Hydroxyethyl)thiamine diphosphate + Enzyme N6-(lipoyl)lysine <=> [Dihydrolipoyllysine-residue acetyltransferase] S-acetyldihydrolipoyllysine + Thiamin diphosphate (R03270, EC 1.2.4.1). Catalysed by pyruvate dehydrogenase E1 component subunit alpha: NIES50_42290; pyruvate dehydrogenase E1 component subunit beta: NIES50_28330.
3. [Dihydrolipoyllysine-residue acetyltransferase] S-acetyldihydrolipoyllysine => Acetyl-CoA + Enzyme N6-(dihydrolipoyl)lysine. Acetyl-CoA + Enzyme N6-(dihydrolipoyl)lysine <=> CoA + [Dihydrolipoyllysine-residue acetyltransferase] S-acetyldihydrolipoyllysine (R02569, EC 2.3.1.12). Catalysed by pyruvate dehydrogenase E2 component (dihydrolipoyllysine-residue acetyltransferase): NIES50_05270.
- Alternative to steps 1-3: Pyruvate => Acetyl-CoA. Pyruvate + CoA + NAD+ <=> Acetyl-CoA + CO2 + NADH + H+ (R00209, EC 1.2.1.104). Catalysed by pyruvate dehydrogenase E1 component subunit alpha: NIES50_42290; pyruvate dehydrogenase E1 component subunit beta: NIES50_28330; dihydrolipoyl dehydrogenase: NIES50_31660; pyruvate dehydrogenase E2 component (dihydrolipoyllysine-residue acetyltransferase): NIES50_05270. Alternatively: 2 Reduced ferredoxin + Acetyl-CoA + CO2 + 2 H+ <=> 2 Oxidized ferredoxin + Pyruvate + CoA (R01196, EC 1.2.7.1). Catalysed by pyruvate-ferredoxin/flavodoxin oxidoreductase: NIES50_11460, NIES50_46360. Alternatively: Pyruvate + CoA + Oxidized flavodoxin <=> Acetyl-CoA + CO2 + Reduced flavodoxin (R10866, EC 1.2.8.1). Catalysed by pyruvate-ferredoxin/flavodoxin oxidoreductase: NIES50_11460, NIES50_46360.
4. Enzyme N6-(dihydrolipoyl)lysine <=> Enzyme N6-(lipoyl)lysine. Enzyme N6-(dihydrolipoyl)lysine + NAD+ <=> Enzyme N6-(lipoyl)lysine + NADH + H+ (R07618, EC 1.8.1.4). Catalysed by dihydrolipoyl dehydrogenase: NIES50_31660.

Reaction sequence 2:
1. Octanoyl-[acp] => [Lipoyl-carrier protein E2]-N6-octanoyl-L-lysine. Octanoyl-[acp] + Lipoyl-carrier protein E2 <=> [Lipoyl-carrier protein E2]-N6-octanoyl-L-lysine + Acyl-carrier protein (R12427, EC 2.3.1.181). Catalysed by lipoyl(octanoyl) transferase: NIES50_19720.
2. [Lipoyl-carrier protein E2]-N6-octanoyl-L-lysine => Enzyme N6-(dihydrolipoyl)lysine. [Lipoyl-carrier protein E2]-N6-octanoyl-L-lysine + [Fe-S] cluster scaffold protein carrying a [4Fe-4S]2+ cluster + 2 S-Adenosyl-L-methionine + 2 Reduced [2Fe-2S] ferredoxin + 8 H+ <=> Enzyme N6-(dihydrolipoyl)lysine + [Fe-S] cluster scaffold protein + 2 Hydrogen sulfide + 4 Fe2+ + 2 L-Methionine + 2 5'-Deoxyadenosine + 2 Oxidized [2Fe-2S] ferredoxin (R12423, EC 2.8.1.8). Catalysed by lipoyl synthase: NIES50_18770, NIES50_45590.
3. From the substrate of step 1: Octanoyl-[acp] => [Glycine cleavage system H]-N6-octanoyl-L-lysine. Octanoyl-[acp] + Glycine cleavage system H <=> [Glycine cleavage system H]-N6-octanoyl-L-lysine + Acyl-carrier protein (R12428, EC 2.3.1.181). Catalysed by lipoyl(octanoyl) transferase: NIES50_19720.
4. [Glycine cleavage system H]-N6-octanoyl-L-lysine => Dihydrolipoylprotein. [Glycine cleavage system H]-N6-octanoyl-L-lysine + [Fe-S] cluster scaffold protein carrying a [4Fe-4S]2+ cluster + 2 S-Adenosyl-L-methionine + 2 Reduced [2Fe-2S] ferredoxin + 8 H+ <=> Dihydrolipoylprotein + [Fe-S] cluster scaffold protein + 2 Hydrogen sulfide + 4 Fe2+ + 2 L-Methionine + 2 5'-Deoxyadenosine + 2 Oxidized [2Fe-2S] ferredoxin (R12424, EC 2.8.1.8). Catalysed by lipoyl synthase: NIES50_18770, NIES50_45590.

Reaction sequence 3:
1. Glycine + Lipoylprotein <=> [Protein]-S8-aminomethyldihydrolipoyllysine + CO2 (R03425, EC 1.4.4.2). Catalysed by glycine cleavage system P protein (glycine dehydrogenase): NIES50_05350.
2. [Protein]-S8-aminomethyldihydrolipoyllysine + Tetrahydrofolate <=> Dihydrolipoylprotein + 5,10-Methylenetetrahydrofolate + Ammonia (R04125, EC 2.1.2.10). Catalysed by glycine cleavage system T protein (aminomethyltransferase): NIES50_05370.
3. Dihydrolipoylprotein <=> Lipoylprotein. Dihydrolipoylprotein + NAD+ <=> Lipoylprotein + NADH + H+ (R03815, EC 1.8.1.4). Catalysed by dihydrolipoyl dehydrogenase: NIES50_31660.
4. From the substrate of step 2: Glycine + Tetrahydrofolate => Ammonia + 5,10-Methylenetetrahydrofolate. Glycine + Tetrahydrofolate + NAD+ <=> 5,10-Methylenetetrahydrofolate + Ammonia + CO2 + NADH + H+ (R01221, EC 1.4.1.27). Catalysed by glycine cleavage system P protein (glycine dehydrogenase): NIES50_05350; dihydrolipoyl dehydrogenase: NIES50_31660; glycine cleavage system T protein (aminomethyltransferase): NIES50_05370; glycine cleavage system H protein: NIES50_05360.

Further reactions:
- (R)-Lipoate => Lipoyl-AMP. ATP + (R)-Lipoate <=> Diphosphate + Lipoyl-AMP (R07770, EC 6.3.1.20). Catalysed by lipoate---protein ligase: NIES50_02620.
- Octanoic acid => [Lipoyl-carrier protein E2]-N6-octanoyl-L-lysine. ATP + Octanoic acid + Lipoyl-carrier protein E2 <=> [Lipoyl-carrier protein E2]-N6-octanoyl-L-lysine + AMP + Diphosphate (R12429, EC 6.3.1.20). Catalysed by lipoate---protein ligase: NIES50_02620.
- (R)-Lipoate => Lipoylprotein. ATP + (R)-Lipoate + Glycine cleavage system H <=> Lipoylprotein + AMP + Diphosphate (R12433, EC 6.3.1.20). Catalysed by lipoate---protein ligase: NIES50_02620.
- Dihydrolipoate => Dihydrolipoyl-AMP. ATP + Dihydrolipoate <=> Dihydrolipoyl-AMP + Diphosphate (R12434). Catalysed by lipoate---protein ligase: NIES50_02620.
- (R)-Lipoate => Enzyme N6-(lipoyl)lysine. ATP + (R)-Lipoate + Lipoyl-carrier protein E2 <=> Enzyme N6-(lipoyl)lysine + AMP + Diphosphate (R12449, EC 6.3.1.20). Catalysed by lipoate---protein ligase: NIES50_02620.

Name of this pathway: Lipoic acid metabolism - Aulosira laxa
KEGG pathway alax00785
Class: Metabolism > Metabolism of cofactors and vitamins

Modules complete in this genome:
- Glycine cleavage system (M00621)
- Pyruvate oxidation, pyruvate => acetyl-CoA (M00307)
- Lipoic acid biosynthesis, plants and bacteria, octanoyl-ACP => dihydrolipoyl-E2/H (M00881)
